Organism: Vibrio gazogenes DSM 21264 = NBRC 103151. Proteins placed by automatic annotation (unreviewed entries).

Sub-pathway: 3-deoxy-D-manno-octulosonate from D-ribulose 5-phosphate
Step 2 of 3: 3-deoxy-8-phosphooctulonate synthase (EC 2.5.1.55). Genes: kdsA (SAMN02745781_01063, A0A1M4XI49)
  D-arabinose 5-phosphate + phosphoenolpyruvate + H2O = 3-deoxy-alpha-D-manno-2-octulosonate-8-phosphate + phosphate [RHEA:14053]

Pathway: 3-deoxy-D-manno-octulosonate biosynthesis (carbohydrate biosynthesis) in Vibrio gazogenes DSM 21264 = NBRC 103151.
